A KEGG organism pathway
Organism: Rathayibacter rathayi (Prokaryotes > Bacteria > Actinomycetota > Rathayibacter)
Derived from the reference map by orthology, which does not show that the pathway is active here.

Reactions:
- Propanoyl-CoA <=> Propenoyl-CoA. Propanoyl-CoA + Oxygen <=> Propenoyl-CoA + Hydrogen peroxide (R12356, EC 1.3.3.6). Catalysed by acyl-CoA oxidase: C1O28_11570.
- 3-Oxopropanoate => Acetyl-CoA. 3-Oxopropanoate + CoA + NAD+ <=> Acetyl-CoA + CO2 + NADH + H+ (R00705, EC 1.2.1.18, 1.2.1.27). Catalysed by malonate-semialdehyde dehydrogenase (acetylating) / methylmalonate-semialdehyde dehydrogenase: mmsA (C1O28_01025).
- 3-Oxopropanoate => Acetyl-CoA. 3-Oxopropanoate + CoA + NADP+ <=> Acetyl-CoA + CO2 + NADPH + H+ (R00706, EC 1.2.1.18). Catalysed by malonate-semialdehyde dehydrogenase (acetylating) / methylmalonate-semialdehyde dehydrogenase: mmsA.
- Propanoyl-CoA => (S)-Methylmalonyl-CoA. ATP + Propanoyl-CoA + HCO3- <=> ADP + Orthophosphate + (S)-Methylmalonyl-CoA (R01859, EC 6.4.1.3). Catalysed by acetyl-CoA/propionyl-CoA/long-chain acyl-CoA carboxylase, biotin carboxylase, biotin carboxyl carrier protein: C1O28_09285; propionyl-CoA/long-chain acyl-CoA carboxylase carboxyl transferase subunit: C1O28_09245.
- 2-Methylcitrate => (Z)-But-2-ene-1,2,3-tricarboxylate. 2-Methylcitrate <=> (Z)-But-2-ene-1,2,3-tricarboxylate + H2O (R04424, EC 4.2.1.79). Catalysed by 2-methylcitrate dehydratase: C1O28_00060.
- (2S,3R)-3-Hydroxybutane-1,2,3-tricarboxylate <=> Succinate. (2S,3R)-3-Hydroxybutane-1,2,3-tricarboxylate <=> Pyruvate + Succinate (R00409, EC 4.1.3.30). Catalysed by methylisocitrate lyase: prpB (C1O28_06440).
- Propanoyl-CoA <=> Propionyladenylate. Propionyladenylate + CoA <=> AMP + Propanoyl-CoA (R00926, EC 6.2.1.1). Catalysed by acetyl-CoA synthetase: acs (C1O28_09775), acs (C1O28_12925), C1O28_13950.
- Propionyladenylate <=> Propanoate. ATP + Propanoate <=> Diphosphate + Propionyladenylate (R01354, EC 6.2.1.1). Catalysed by acetyl-CoA synthetase: acs, C1O28_13950.
- Propanoyl phosphate <=> Propanoyl-CoA. Propanoyl-CoA + Orthophosphate <=> Propanoyl phosphate + CoA (R00921, EC 2.3.1.8). Catalysed by phosphate acetyltransferase: C1O28_09885.
- Thiamin diphosphate + 2-Oxobutanoate => 2-(alpha-Hydroxypropyl)thiamine diphosphate. 2-Oxobutanoate + Thiamin diphosphate <=> 2-(alpha-Hydroxypropyl)thiamine diphosphate + CO2 (R10996, EC 1.2.4.4). Catalysed by 2-oxoisovalerate dehydrogenase E1 component subunit alpha: C1O28_14780; 2-oxoisovalerate dehydrogenase E1 component subunit beta: C1O28_14785.
- 2-(alpha-Hydroxypropyl)thiamine diphosphate + Enzyme N6-(lipoyl)lysine <=> Enzyme N6-(S-propyldihydrolipoyl)lysine + Thiamin diphosphate (R10997, EC 1.2.4.4). Catalysed by 2-oxoisovalerate dehydrogenase E1 component subunit alpha: C1O28_14780; 2-oxoisovalerate dehydrogenase E1 component subunit beta: C1O28_14785.
- Enzyme N6-(S-propyldihydrolipoyl)lysine => Enzyme N6-(dihydrolipoyl)lysine + Propanoyl-CoA. Propanoyl-CoA + Enzyme N6-(dihydrolipoyl)lysine <=> CoA + Enzyme N6-(S-propyldihydrolipoyl)lysine (R10998, EC 2.3.1.168). Catalysed by 2-oxoisovalerate dehydrogenase E2 component (dihydrolipoyl transacylase): C1O28_14790.
- Enzyme N6-(dihydrolipoyl)lysine => Enzyme N6-(lipoyl)lysine. Enzyme N6-(dihydrolipoyl)lysine + NAD+ <=> Enzyme N6-(lipoyl)lysine + NADH + H+ (R07618, EC 1.8.1.4). Catalysed by dihydrolipoyl dehydrogenase: lpdA (C1O28_06120), lpdA (C1O28_12900).
- Propanoate <=> Propanoyl phosphate. ATP + Propanoate <=> ADP + Propanoyl phosphate (R01353, EC 2.7.2.1). Catalysed by acetate kinase: C1O28_09880.
- Propenoyl-CoA => Propanoyl-CoA. Propanoyl-CoA + NADP+ <=> Propenoyl-CoA + NADPH + H+ (R00919, EC 1.3.1.-). Catalysed by acrylyl-CoA reductase (NADPH): C1O28_00650.
- beta-Alanine <=> 3-Oxopropanoate. beta-Alanine + 2-Oxoglutarate <=> 3-Oxopropanoate + L-Glutamate (R00908, EC 2.6.1.19). Catalysed by 4-aminobutyrate aminotransferase / (S)-3-amino-2-methylpropionate transaminase / 5-aminovalerate transaminase: gabT (C1O28_08060), gabT (C1O28_08075).
- Acetyl-CoA => Malonyl-CoA. ATP + Acetyl-CoA + HCO3- <=> ADP + Orthophosphate + Malonyl-CoA (R00742, EC 6.4.1.2). Catalysed by acetyl-CoA/propionyl-CoA/long-chain acyl-CoA carboxylase, biotin carboxylase, biotin carboxyl carrier protein: C1O28_09285.
- (S)-Methylmalonate semialdehyde => Propanoyl-CoA. (S)-Methylmalonate semialdehyde + CoA + NAD+ <=> Propanoyl-CoA + CO2 + NADH + H+ (R00935, EC 1.2.1.27). Catalysed by malonate-semialdehyde dehydrogenase (acetylating) / methylmalonate-semialdehyde dehydrogenase: mmsA.
- Succinate <=> Succinyl-CoA. ATP + Succinate + CoA <=> ADP + Orthophosphate + Succinyl-CoA (R00405, EC 6.2.1.5). Catalysed by succinyl-CoA synthetase alpha subunit: C1O28_02095; succinyl-CoA synthetase beta subunit: C1O28_02090.

Name of this pathway: Propanoate metabolism - Rathayibacter rathayi
KEGG pathway rry00640
Class: Metabolism > Carbohydrate metabolism

Modules complete in this genome:
- Methylcitrate cycle (M00982)
